phosphatidylcholine biosynthesis II

Organism: Amaranthus hypochondriacus
Source: AhypochondriacusCyc enzyme list, placed on PMN pathways by enzyme name (computationally predicted pathway/genome database)

Identifier: PWY4FS-2
Pathway class: Phosphatidylcholine Biosynthesis
Evidence in the reference record: experimental
References: PMID 11115895, 16666464, 16666397, 7998981

Summary (from the reference record of this pathway):
Phosphatidylcholine is one of the major constituents of membrane phospholipids (see superpathway of phospholipid biosynthesis II (plants)). The phosphatidylcholine biosynthetic pathways vary among different organisms. There are at least four alternative routes have been reported in plants. Two additional routes were reported in animals[PMID 438165] and bacteria[PMID 10858449]. 1) The Kennedy pathway (phosphatidylcholine biosynthesis I) depends on choline kinase and on the availability of choline. 2) The second pathway (depicted here) depends on three consecutive N-methylation steps that are carried out on phospho-bases, phosphoethanolamine, phospho-N-methylethanolamine, and phospho-N-dimethylethanolamine. 3) The third pathway (phosphatidylcholine biosynthesis III) depends on an initial N-methylation with phospho-base phosphoethanolamine, and followed by two downstream N-methylations on phosphatidyl-bases, phosphatidyl-N-methylethanolamine and phosphatidyl-N-dimethylethanolamine. In plants, phosphatidyl-N-methylethanolamine is believed to be derived from CDP-methylethanolamine, whereas in animals, it is a direct methylation product from phosphatidylethanolamine[PMID 438165]. 4) The forth pathway (phosphatidylcholine biosynthesis IV) depends on two N-methylations with phospho-base phosphoethanolamine and phospho-N-methylethanolamine, followed by a downstream N-methylation on phosphatidyl-base phosphatidyl-N-dimethylethanolamine. Radio tracer experiments with crude cell extracts suggested such a pathway in Lemna and carrot[PMID 16666464], but not in soybean. An Arabidopsis gene (AtNMT1) was isolated through functional complementation of a yeast mutant deficient in phosphatidylcholine. Assay of the AtNMT1 recombinant enzyme indicated that it catalyzes three sequential methylations of phosphoethanolamine to form phosphocholine[PMID 11115895].

Steps:
1. S-adenosyl-L-methionine + O-phosphoethanolamine => H+ + S-adenosyl-L-homocysteine + N-methylethanolamine phosphate (EC 2.1.1.103; 2.1.1.103-RXN)
   enzyme: phosphoethanolamine N-methyltransferase, encoded by AH018432, AH022989, AH016440, AH017212, AH011538, AH006715, AH007197, AH003063
2. S-adenosyl-L-methionine + N-methylethanolamine phosphate => H+ + N-dimethylethanolamine phosphate + S-adenosyl-L-homocysteine (EC 2.1.1.103; RXN-5642)
   no enzyme is linked to this step in the database
3. S-adenosyl-L-methionine + N-dimethylethanolamine phosphate => H+ + phosphocholine + S-adenosyl-L-homocysteine (EC 2.1.1.103; RXN-5643)
   no enzyme is linked to this step in the database
4. H+ + phosphocholine + CTP => CDP-choline + diphosphate (EC 2.7.7.15; 2.7.7.15-RXN)
   enzyme: CTP:phosphocholine cytidylyltransferase, encoded by AH006306, AH003446, AH003450
5. a 1,2-diacyl-sn-glycerol + CDP-choline => a phosphatidylcholine + CMP + H+ (EC 2.7.8.2; RXN-5781)
   enzyme: diacylglycerol cholinephosphotransferase, encoded by AH007372, AH004016

Genes (13): AH018432, AH022989, AH016440, AH017212, AH011538, AH006715, AH007197, AH003063, AH006306, AH003446, AH003450, AH007372, AH004016
